Folate biosynthesis in Amniculibacterium G2-70

Genome GCF_014353055.1 (Bacteroidota); 7 of 9 orthologous groups present.

- FolE, GTP cyclohydrolase I (COG0302; EC 3.5.4.16): H9Q20_RS08595 (WP_124642302.1, 211 aa), H9Q20_RS09295 (WP_124641289.1, 221 aa)
  GTP + H2O = 7,8-dihydroneopterin 3'-triphosphate + formate + H(+)
- NIF3, GTP cyclohydrolase II (COG0327; EC 3.5.4.16): H9Q20_RS02675 (WP_124640647.1, 365 aa)
  GTP + H2O = 7,8-dihydroneopterin 3'-triphosphate + formate + H(+)
- FolB, Dihydroneopterin aldolase (COG1539; EC 4.1.2.25): H9Q20_RS02725 (WP_187478243.1, 119 aa), H9Q20_RS08610 (WP_187477499.1, 254 aa)
  7,8-dihydroneopterin = 6-hydroxymethyl-7,8-dihydropterin + glycolaldehyde
- FolK, 7,8-dihydro-6-hydroxymethylpterin-pyrophosphokinase (COG0801; EC 2.7.6.3): H9Q20_RS08610 (WP_187477499.1, 254 aa), H9Q20_RS09135 (WP_316248105.1, 176 aa)
  6-hydroxymethyl-7,8-dihydropterin + ATP = (7,8-dihydropterin-6-yl)methyl diphosphate + AMP + H(+)
- FolP, Dihydropteroate synthase (COG0294; EC 2.5.1.15): H9Q20_RS12730 (WP_124641868.1, 280 aa)
  (7,8-dihydropterin-6-yl)methyl diphosphate + 4-aminobenzoate = 7,8-dihydropteroate + diphosphate
- FolC, Folylpolyglutamate synthase/Dihydrofolate synthase (COG0285; EC 6.3.2.12;EC 6.3.2.17): H9Q20_RS06100 (WP_187478529.1, 414 aa)
  7,8-dihydropteroate + L-glutamate + ATP = 7,8-dihydrofolate + ADP + phosphate + H(+); (6S)-5,6,7,8-tetrahydrofolyl-(gamma-L-Glu)(n) + L-glutamate + ATP = (6S)-5,6,7,8-tetrahydrofolyl-(gamma-L-Glu)(n+1) + ADP + phosphate + H(+)
- FolA, Dihydrofolate reductase (COG0262; EC 1.5.1.3): H9Q20_RS10170 (WP_124639819.1, 164 aa)
  (6S)-5,6,7,8-tetrahydrofolate + NADP(+) = 7,8-dihydrofolate + NADPH + H(+)
Not found in this genome: FolE2 (COG1469), PhoA (COG1785)
